Organism: Capsicum annuum
Source: MapMan bin assignment (PLAZA 5.0)

Genes assigned to this bin (3):
- CAN.G134.178
- CAN.G1226.1
- CAN.G1273.28

MapMan bin: Nucleotide metabolism > deoxynucleotides > catabolism > deoxyuridine triphosphatase (DUT)
Identifier: 6.3.3.2
Parent bin: Nucleotide metabolism > deoxynucleotides > catabolism
